Polyamine metabolism > spermidine biosynthesis > S-adenosyl methionine decarboxylase
Schrenkiella parvula, MapMan bin assignment (PLAZA 5.0)

Identifier: 8.2.1
Parent bin: Polyamine metabolism > spermidine biosynthesis

Genes assigned to this bin (4):
Sp2g14830 Sp3g01490 Sp6g25460 Sp6g28160
